# RNA polymerase - Thermococcus cleftensis
KEGG pathway thm03020
Organism: Thermococcus cleftensis (Prokaryotes > Archaea > Methanobacteriota > Thermococcus)
Derived from the reference map by orthology, which does not show that the pathway is active here.
Class: Genetic Information Processing > Transcription

Genes
  CL1_0440: DNA-directed RNA polymerase subunit B [K13798; EC 2.7.7.6]
  CL1_0441: DNA-directed RNA polymerase subunit A' [K03041; EC 2.7.7.6]
  CL1_0442: DNA-directed RNA polymerase subunit A'' [K03042; EC 2.7.7.6]
  CL1_0593: DNA-directed RNA polymerase subunit D [K03047; EC 2.7.7.6]
  CL1_0311: DNA-directed RNA polymerase subunit L [K03056; EC 2.7.7.6]
  CL1_0758: DNA-directed RNA polymerase subunit E' [K03049; EC 2.7.7.6]
  CL1_0282: DNA-directed RNA polymerase subunit F [K03051; EC 2.7.7.6]
  CL1_0439: DNA-directed RNA polymerase subunit H [K03053; EC 2.7.7.6]
  CL1_0588: DNA-directed RNA polymerase subunit K [K03055; EC 2.7.7.6]
  CL1_0589: DNA-directed RNA polymerase subunit N [K03058; EC 2.7.7.6]
  CL1_0229: DNA-directed RNA polymerase subunit P [K03059; EC 2.7.7.6]
